IMP biosynthesis via salvage pathway in Propioniciclava sinopodophylli

Class: Purine metabolism. Proteins placed by automatic annotation (unreviewed entries).

Sub-pathway: IMP from hypoxanthine
Step 1 of 1: hypoxanthine phosphoribosyltransferase (EC 2.4.2.8). Genes: hpt (ET989_00755, A0A4Q9KIU1)
  IMP + diphosphate = hypoxanthine + 5-phospho-alpha-D-ribose 1-diphosphate [RHEA:17973]
  GMP + diphosphate = guanine + 5-phospho-alpha-D-ribose 1-diphosphate [RHEA:25424]
